Organism: Chitinilyticum piscinae. Proteins placed by automatic annotation (unreviewed entries).

Sub-pathway: S-adenosyl-L-methionine from L-methionine
Step 1 of 1: methionine adenosyltransferase (EC 2.5.1.6). Genes: metK (INR99_00235, A0A8J7FI42)
  L-methionine + ATP + H2O = S-adenosyl-L-methionine + phosphate + diphosphate [RHEA:21080]

Pathway: S-adenosyl-L-methionine biosynthesis (amino-acid biosynthesis) in Chitinilyticum piscinae.
